Organism: Allium sativum
Source: MapMan bin assignment (PLAZA 5.0)

Genes assigned to this bin (3):
- Asa5G01261
- Asa6G01183
- Asa6G01184

MapMan bin: Amino acid metabolism > biosynthesis > pyruvate family > pyruvate-derived amino acids > leucine > 3-isopropylmalate dehydrogenase
Identifier: 4.1.3.2.5.3
Parent bin: Amino acid metabolism > biosynthesis > pyruvate family > pyruvate-derived amino acids > leucine
